Acetyl-CoA biosynthesis in Spirosoma agri

Class: Metabolic intermediate biosynthesis. Proteins placed by automatic annotation (unreviewed entries).

Sub-pathway: acetyl-CoA from acetate
Step 1 of 2: acetate kinase (EC 2.7.2.1). Genes: ackA (GK091_25760, A0A6M0IPV8)
  acetate + ATP = acetyl phosphate + ADP [RHEA:11352]
Step 2 of 2: phosphate acetyltransferase (EC 2.3.1.8). Genes: pta (GK091_25765, A0A6M0IPP5)
  acetyl-CoA + phosphate = acetyl phosphate + CoA [RHEA:19521]
